One subsystem of AGORA2 Pseudomonas aeruginosa PA7, a genome-scale metabolic model of Pseudomonas aeruginosa PA7, version 2.01: 3 reactions and 3 genes.
Reactions are grouped by the subsystem they have in other AGORA2 strains.

reaction | equation | compartment | EC | gene rule | PMID
2-Isopentenyl-diphosphate:ATP delta2-isopentenyltransferase | ATP + Dimethylallyl diphosphate + H+ ⇌ Isopentenyladenosine-5-triphosphate + Diphosphate | cytoplasm | - | PSPA7_RS26105 or folP [WP_012077490.1] | -
O-Acetyl-L-serine acetate-lyase (adding N6-substituted adenine) | O-Acetyl-L-serine + trans-Zeatin ⇌ Acetate + H+ + Lupinate | cytoplasm | - | B7D75_RS10920 [WP_033997824.1] | -
2-Isopentenyl-diphosphate:ADP delta2-isopentenyltransferase | ADP + Dimethylallyl diphosphate + H+ ⇌ Isopnetenyladenosine-5-diphosphate + Diphosphate | cytoplasm | - | folP [WP_012077490.1] or PSPA7_RS26105 | -

Subsystem: Zeatin biosynthesis